Phosphatidylcholine biosynthesis in Amborella trichopoda

Class: Phospholipid metabolism. Proteins placed by automatic annotation (unreviewed entries).

Other members. Genes: AMTR_s00065p00211190 (U5CZC6), AMTR_s00062p00133590 (U5DDX5)
